Organism: Aidingimonas halophila. Proteins placed by automatic annotation (unreviewed entries).

Sub-pathway: glycine from L-serine
Step 1 of 1: glycine hydroxymethyltransferase (EC 2.1.2.1). Genes: glyA (SAMN05443545_101442, A0A1H2S094)
  (6R)-5,10-methylene-5,6,7,8-tetrahydrofolate + glycine + H2O = (6S)-5,6,7,8-tetrahydrofolate + L-serine [RHEA:15481]

Pathway: glycine biosynthesis (amino-acid biosynthesis) in Aidingimonas halophila.
